Glycogen biosynthesis in Cryptosporidium ubiquitum

Class: Glycan biosynthesis. Proteins placed by automatic annotation (unreviewed entries).

Other members. Genes: cubi_02458 (A0A1J4MG38)
